Organism: Oryza sativa ssp. indica
Source: MapMan bin assignment (PLAZA 5.0)

Peptidase (1):
OsR498G0101333900.01

Peptidase (6):
OsR498G0714603200.01, OsR498G0714603600.01, OsR498G0305898300.01, OsR498G0102095700.01, OsR498G0714604000.01, OsR498G0102096500.01

MapMan bin: Protein homeostasis > proteolysis > metallopeptidase activities > M16 families
Identifier: 19.4.5.4
Parent bin: Protein homeostasis > proteolysis > metallopeptidase activities
Child terms with annotated genes: Protein homeostasis > proteolysis > metallopeptidase activities > M16 families > peptidase (PQQL-like) (1); Protein homeostasis > proteolysis > metallopeptidase activities > M16 families > peptidase (Nardilysin-like) (6)
